A KEGG organism pathway
Organism: Halorubrum sp. PV6 (Prokaryotes > Archaea > Methanobacteriota > Halorubrum)
The steps and any description are KEGG's general ones. This genome's genes are matched to them by orthology.

Reaction sequence 1
(1) Pyruvate + Thiamin diphosphate => 2-(alpha-Hydroxyethyl)thiamine diphosphate. Pyruvate + Thiamin diphosphate <=> 2-(alpha-Hydroxyethyl)thiamine diphosphate + CO2 (R00014, EC 1.2.4.1). Catalysed by pyruvate dehydrogenase E1 component subunit alpha: DOS48_03460, pdhA (DOS48_00715); pyruvate dehydrogenase E1 component subunit beta: DOS48_00720.
(2) 2-(alpha-Hydroxyethyl)thiamine diphosphate + Enzyme N6-(lipoyl)lysine <=> [Dihydrolipoyllysine-residue acetyltransferase] S-acetyldihydrolipoyllysine + Thiamin diphosphate (R03270, EC 1.2.4.1). Catalysed by pyruvate dehydrogenase E1 component subunit alpha: DOS48_03460, pdhA; pyruvate dehydrogenase E1 component subunit beta: DOS48_00720.
(3) [Dihydrolipoyllysine-residue acetyltransferase] S-acetyldihydrolipoyllysine <=> Acetyl-CoA + Enzyme N6-(dihydrolipoyl)lysine. Acetyl-CoA + Enzyme N6-(dihydrolipoyl)lysine <=> CoA + [Dihydrolipoyllysine-residue acetyltransferase] S-acetyldihydrolipoyllysine (R02569, EC 2.3.1.12). Catalysed by pyruvate dehydrogenase E2 component (dihydrolipoyllysine-residue acetyltransferase): DOS48_00725.
  Alternative to steps 1-3: Pyruvate => Acetyl-CoA. Pyruvate + CoA + NAD+ <=> Acetyl-CoA + CO2 + NADH + H+ (R00209, EC 1.2.1.104). Catalysed by pyruvate dehydrogenase E1 component subunit alpha: DOS48_03460, pdhA; pyruvate dehydrogenase E1 component subunit beta: DOS48_00720; dihydrolipoyl dehydrogenase: lpdA (DOS48_00730); pyruvate dehydrogenase E2 component (dihydrolipoyllysine-residue acetyltransferase): DOS48_00725. Alternatively: 2 Reduced ferredoxin + Acetyl-CoA + CO2 + 2 H+ <=> 2 Oxidized ferredoxin + Pyruvate + CoA (R01196, EC 1.2.7.1, 1.2.7.11). Catalysed by pyruvate ferredoxin oxidoreductase alpha subunit: DOS48_03680; pyruvate ferredoxin oxidoreductase beta subunit: DOS48_03685; 2-oxoglutarate/2-oxoacid ferredoxin oxidoreductase subunit alpha: DOS48_03535; 2-oxoglutarate/2-oxoacid ferredoxin oxidoreductase subunit beta: DOS48_03540.
(4) Enzyme N6-(dihydrolipoyl)lysine <=> Enzyme N6-(lipoyl)lysine. Enzyme N6-(dihydrolipoyl)lysine + NAD+ <=> Enzyme N6-(lipoyl)lysine + NADH + H+ (R07618, EC 1.8.1.4). Catalysed by dihydrolipoyl dehydrogenase: lpdA.

Reaction sequence 2
(1) Phosphoenolpyruvate + CO2 => Oxaloacetate. Orthophosphate + Oxaloacetate <=> H2O + Phosphoenolpyruvate + CO2 (R00345, EC 4.1.1.31). Catalysed by phosphoenolpyruvate carboxylase: DOS48_11680.
(2) Oxaloacetate <=> (S)-Malate. (S)-Malate + NAD+ <=> Oxaloacetate + NADH + H+ (R00342, EC 1.1.1.37). Catalysed by malate dehydrogenase: DOS48_13275.

Further reactions
  (S)-Malate <=> Pyruvate + CO2. (S)-Malate + NADP+ <=> Pyruvate + CO2 + NADPH + H+ (R00216, EC 1.1.1.40). Catalysed by malate dehydrogenase (oxaloacetate-decarboxylating)(NADP+): DOS48_07340.
  Pyruvate <=> Phosphoenolpyruvate. ATP + Pyruvate + H2O <=> AMP + Phosphoenolpyruvate + Orthophosphate (R00199, EC 2.7.9.2). Catalysed by pyruvate, water dikinase: DOS48_02810.
  Phosphoenolpyruvate => Pyruvate. ATP + Pyruvate <=> ADP + Phosphoenolpyruvate (R00200, EC 2.7.1.40). Catalysed by pyruvate kinase: pyk (DOS48_02680).
  Acetyl phosphate => Acetate. Acetyl phosphate + H2O <=> Acetate + Orthophosphate (R00317, EC 3.6.1.7). Catalysed by acylphosphatase: DOS48_07510.
  Acetate <=> Acetyl-CoA. ATP + Acetate + CoA <=> ADP + Acetyl-CoA + Orthophosphate (R00229, EC 6.2.1.13). Catalysed by acetate---CoA ligase (ADP-forming): DOS48_01765.
  Acetate <=> Acetyl adenylate. ATP + Acetate <=> Diphosphate + Acetyl adenylate (R00316, EC 6.2.1.1). Catalysed by acetyl-CoA synthetase: DOS48_09955, acs (DOS48_06255), acs (DOS48_06265).
  Acetyl adenylate <=> Acetyl-CoA. Acetyl adenylate + CoA <=> AMP + Acetyl-CoA (R00236, EC 6.2.1.1). Catalysed by acetyl-CoA synthetase: DOS48_09955, acs.
  Acetyl-CoA => Acetoacetyl-CoA. 2 Acetyl-CoA <=> CoA + Acetoacetyl-CoA (R00238, EC 2.3.1.9). Catalysed by acetyl-CoA C-acetyltransferase: DOS48_03000, DOS48_09940, DOS48_05630, DOS48_13905.
  Acetyl-CoA => Malonyl-CoA. ATP + Acetyl-CoA + HCO3- <=> ADP + Orthophosphate + Malonyl-CoA (R00742, EC 6.4.1.2). Catalysed by acetyl-CoA/propionyl-CoA/long-chain acyl-CoA carboxylase, biotin carboxylase, biotin carboxyl carrier protein: DOS48_12845.
  Acetyl-CoA => alpha-Isopropylmalate. alpha-Isopropylmalate + CoA <=> Acetyl-CoA + 3-Methyl-2-oxobutanoic acid + H2O (R01213, EC 2.3.3.13). Catalysed by 2-isopropylmalate synthase: DOS48_03770.
  Phosphoenolpyruvate => Pyruvate. Nucleoside triphosphate + Pyruvate <=> NDP + Phosphoenolpyruvate (R02320, EC 2.7.1.40). Catalysed by pyruvate kinase: pyk.
  (S)-Malate <=> Fumarate. (S)-Malate <=> Fumarate + H2O (R01082, EC 4.2.1.2). Catalysed by fumarate hydratase, class II: aspA (DOS48_10995).
  Acetaldehyde <=> Acetate. Acetaldehyde + NAD+ + H2O <=> Acetate + NADH + H+ (R00710, EC 1.2.1.3). Catalysed by aldehyde dehydrogenase (NAD+): DOS48_04755, DOS48_13985, DOS48_13925.
  (R)-S-Lactoylglutathione => (R)-Lactate. (R)-S-Lactoylglutathione + H2O <=> Glutathione + (R)-Lactate (R01736, EC 3.1.2.6). Catalysed by hydroxyacylglutathione hydrolase: DOS48_01545.
  (R)-S-Lactoylglutathione <=> Methylglyoxal. (R)-S-Lactoylglutathione <=> Glutathione + Methylglyoxal (R02530, EC 4.4.1.5). Catalysed by lactoylglutathione lyase: DOS48_01065, DOS48_05645.

Compounds on the reference map, across all species
Pyruvate; Acetyl-CoA; Acetate; Oxaloacetate; Succinate; Formate; Thiamin diphosphate; Phosphoenolpyruvate; Malonyl-CoA; Acetaldehyde; Fumarate; (S)-Malate; (S)-Lactate; Acetyl phosphate; (R)-Lactate; Acetoacetyl-CoA; (S)-Lactaldehyde; Ethanol; Methylglyoxal; (R)-Lactaldehyde; (R)-2-Hydroxybutane-1,2,4-tricarboxylate; (R)-2-Ethylmalate; alpha-Isopropylmalate; Acetylenedicarboxylate; (R)-S-Lactoylglutathione; 2-Hydroxyethylenedicarboxylate; 2-(alpha-Hydroxyethyl)thiamine diphosphate; Acetyl adenylate; 2-Propylmalate; Enzyme N6-(lipoyl)lysine; Enzyme N6-(dihydrolipoyl)lysine; [Dihydrolipoyllysine-residue acetyltransferase] S-acetyldihydrolipoyllysine

Name of this pathway: Pyruvate metabolism - Halorubrum sp. PV6
KEGG pathway halp00620
Class: Metabolism > Carbohydrate metabolism

Modules complete in this genome
  CAM (Crassulacean acid metabolism), dark (M00168)
  Pyruvate oxidation, pyruvate => acetyl-CoA (M00307)

Related pathways
  Glycolysis / Gluconeogenesis; Citrate cycle (TCA cycle); Fatty acid biosynthesis; Alanine, aspartate and glutamate metabolism; Glycine, serine and threonine metabolism; Valine, leucine and isoleucine biosynthesis; Lysine biosynthesis; Glyoxylate and dicarboxylate metabolism; Propanoate metabolism; Butanoate metabolism; Nicotinate and nicotinamide metabolism
